EMBL GEMs Marinilabilia salmonicolor JCM 21150: Citric Acid Cycle
Organism: Marinilabilia salmonicolor JCM 21150
8 reactions and 9 genes.
The model file names no subsystems; reactions are grouped by the subsystem or pathway that their identifiers have in BiGG, VMH, KEGG or MetaCyc, so a group may be only a fragment of its pathway.

reaction | equation | compartment | EC | gene rule | PMID
Oxoglutarate dehydrogenase (dihydrolipoamide S-succinyltransferase) | CoA + S Succinyldihydrolipoamide -> Succinyl-CoA + Dihydrolipoamide | cytosol | 2.3.1.61 | WP_010663712.1 | -
Succinyl-CoA synthetase (ADP-forming) | ATP + CoA + Succinate <-> ADP + Phosphate + Succinyl-CoA | cytosol | 6.2.1.5 | WP_010663565.1 and WP_010663617.1 | -
Fumarase | Fumarate + H2O <-> L-Malate | cytosol | 4.2.1.2 | WP_010663376.1 | -
Malate dehydrogenase | L-Malate + NAD+ <-> H+ + NADH + Oxaloacetate | cytosol | 1.1.1.37 | WP_010665413.1 | -
Citrate synthase | Acetyl-CoA + H2O + Oxaloacetate -> Citrate + CoA + H+ | cytosol | 2.3.3.3 | WP_010663330.1 | -
Aconitase | Citrate <-> Isocitrate | cytosol | 4.2.1.3 | WP_010663932.1 | -
Isocitrate dehydrogenase (NADP) | Isocitrate + NADP+ <-> 2-Oxoglutarate + CO2 + NADPH | cytosol | 1.1.1.42 | WP_010664092.1 | -
2 oxoglutarate decarboxylase | 2-Oxoglutarate + H+ -> CO2 + Succinic semialdehyde | cytosol | 4.1.1.71 | WP_010663749.1 | -

Genes: WP_010663932.1, WP_010663712.1, WP_010663330.1, WP_010663376.1, WP_010664092.1, WP_010665413.1, WP_010663749.1, WP_010663565.1, WP_010663617.1